MapMan bin: RNA processing > pre-mRNA splicing > spliceosome-associated non-snRNP MOS4-associated complex (MAC) > associated components > component Bud13
Species: Lotus japonicus
Database: MapMan bin assignment (PLAZA 5.0)
Identifier: 16.2.5.2.10
Parent bin: RNA processing > pre-mRNA splicing > spliceosome-associated non-snRNP MOS4-associated complex (MAC) > associated components

Genes assigned to this bin (1):
- Lj3g0000626
